# FoxO signaling pathway - Pygoscelis adeliae (Adelie penguin)
KEGG pathway padl04068
Organism: Pygoscelis adeliae (Adelie penguin) (Eukaryotes > Animals > Birds > other Neoaves)
Derived from the reference map by orthology, which does not show that the pathway is active here.
Only part of this genome's gene assignments is listed here.
Class: Environmental Information Processing > Signal transduction

## Interactions and regulation (reference wiring, genes placed by orthology)
* TGFB2/TGFB3 activates TGFBR1/TGFBR2/103919595 [TGFBR2].
* TGFBR1/TGFBR2/103919595 [TGFBR2] activates SMAD3.
* ADP activates STK11.
* STK11 activates PRKAA2 group (PRKAA2, PRKAA1, PRKAB2, PRKAB1, PRKAG2, 103917678 [PRKAG]) and FOXO1 group (FOXO1, FOXO3, FOXO4, FOXO6) by phosphorylation.
* PRKAA2 group activates FOXO1 group by phosphorylation.
* AMP activates STK11.
* SMAD4 activates SMAD3.
* MAPK8/MAPK9/MAPK10 activates FOXO1 group by phosphorylation.
* STK4 activates FOXO1 group by phosphorylation.
* NLK inhibits FOXO1 group by phosphorylation.
* IGF1 activates IGF1R.
* IGF1R activates IRS1/IRS4.
* IRS1/IRS4 activates PIK3CA group (PIK3CA, PIK3CB, PIK3CD, PIK3R3, PIK3R1, PIK3R2).
* PIK3CA group activates Phosphatidylinositol-3,4,5-trisphosphate.
* Phosphatidylinositol-3,4,5-trisphosphate activates PDPK1.
* PDPK1 activates CHUK/IKBKB, AKT3/AKT1/103916212 [AKT] and SGK1/SGK2/103926207 [SGK3] by phosphorylation.
* SGK1/SGK2/103926207 [SGK3] inhibits FOXO1 group by phosphorylation.
* AKT3/AKT1/103916212 [AKT] activates CHUK/IKBKB by phosphorylation.
* AKT3/AKT1/103916212 [AKT] inhibits FOXO1 group by phosphorylation.
* CHUK/IKBKB inhibits FOXO1 group by phosphorylation.
* CHUK/IKBKB inhibits PTEN.
* PTEN inhibits Phosphatidylinositol-3,4,5-trisphosphate by dephosphorylation.
* INS activates INSR.
* INSR activates IRS1/IRS4.
* SETD7 inhibits FOXO1 group by methylation.
* L-Glutamate activates GRM1.
* GRM1 binds HOMER1/HOMER2/HOMER3.
* HOMER1/HOMER2/HOMER3 indirectly activates PIK3CA group.
* IL6 indirectly activates STAT3.
* STAT3 activates FOXO1 group.
* IL10 indirectly activates STAT3.
* CSNK1E activates FOXO1 group by phosphorylation.
* MAPK12 group (MAPK12, MAPK11, MAPK13, MAPK14) activates FOXO1 group by phosphorylation.
* USP7 inhibits FOXO1 group.
* FOXO1 group induces expression of CCNB1/CCNB2/CCNB3, CCND1/CCND2, CCNG2, CDKN1A/103917239 [CDKN1A], 103917238 [CDKN1B], RBL2, PLK1 group (PLK1, PLK2, PLK3, PLK4), GADD45G, FASLG, TNFSF10, BCL6, BNIP3, GABARAPL2/GABARAPL1, CAT, SOD2, ATM, PCK1, G6PC2/G6PC1, IL7R, KLF2, S1PR1/S1PR4, RAG1/RAG2 and FBXO32/FBXO25.
* EGF activates EGFR.
* EGFR activates GRB2.
* GRB2 activates SOS2/SOS1.
* SOS2/SOS1 activates HRAS/KRAS/NRAS.
* HRAS/KRAS/NRAS activates BRAF/RAF1.
* BRAF/RAF1 activates MAP2K1/MAP2K2 by phosphorylation.
* MAP2K1/MAP2K2 activates MAPK1 by phosphorylation.
* MAPK1 inhibits FOXO1 group by phosphorylation.

## Genes
* PIK3CA (103914966): LOW QUALITY PROTEIN: phosphatidylinositol 4,5-bisphosphate 3-kinase catalytic subunit alpha isoform [K00922; EC 2.7.1.153]
* PIK3CB (103917840): phosphatidylinositol 4,5-bisphosphate 3-kinase catalytic subunit beta isoform [K00922; EC 2.7.1.153]
* PIK3CD (103917969): phosphatidylinositol 4,5-bisphosphate 3-kinase catalytic subunit delta isoform [K00922; EC 2.7.1.153]
* G6PC2 (103918154): glucose-6-phosphatase 2 isoform X1 [K01084; EC 3.1.3.9]
* G6PC1 (103919127): glucose-6-phosphatase [K01084; EC 3.1.3.9]
* PTEN (103924277): phosphatidylinositol 3,4,5-trisphosphate 3-phosphatase and dual-specificity protein phosphatase PTEN [K01110; EC 3.1.3.16, 3.1.3.48, 3.1.3.67]
* PCK1 (103919289): phosphoenolpyruvate carboxykinase, cytosolic [GTP] [K01596; EC 4.1.1.32]
* PIK3R3 (103919124): phosphatidylinositol 3-kinase regulatory subunit gamma [K02649]
* PIK3R1 (103919717): phosphatidylinositol 3-kinase regulatory subunit alpha isoform X1 [K02649]
* PIK3R2 (103926435): phosphatidylinositol 3-kinase regulatory subunit beta [K02649]
* HRAS (103916453): GTPase HRas [K02833]
* SOS2 (103914918): son of sevenless homolog 2 [K03099]
* SOS1 (103925086): son of sevenless homolog 1 [K03099]
* CAT (103925825): catalase [K03781; EC 1.11.1.6]
* SKP2 (103921478): F-box and leucine-rich repeat protein 1 (S-phase kinase-associated protein 2) [K03875]
* S1PR1 (103925091): sphingosine 1-phosphate receptor 1 [K04288]
* S1PR4 (103923463): sphingosine 1-phosphate receptor 4 [K04293]
* EGF (103926035): pro-epidermal growth factor [K04357]
* EGFR (103914859): epidermal growth factor receptor [K04361; EC 2.7.10.1]
* GRB2 (103916707): growth factor receptor-bound protein 2 [K04364]
* BRAF (103924405): serine/threonine-protein kinase B-raf [K04365; EC 2.7.11.1]
* RAF1 (103915210): RAF proto-oncogene serine/threonine-protein kinase isoform X1 [K04366; EC 2.7.11.1]
* MAP2K1 (103914812): dual specificity mitogen-activated protein kinase kinase 1 [K04368; EC 2.7.12.2]
* MAP2K2 (103916484): dual specificity mitogen-activated protein kinase kinase 2 [K04369; EC 2.7.12.2]
* MAPK1 (103922585): LOW QUALITY PROTEIN: mitogen-activated protein kinase 1 [K04371; EC 2.7.11.24]
* TGFBR2 (103917105): TGF-beta receptor type-2 [K04388; EC 2.7.11.30]
* 103919595: TGF-beta receptor type-2-like [K04388; EC 2.7.11.30]
* FASLG (103914004): tumor necrosis factor ligand superfamily member 6 [K04389]
* GADD45G (103921611): growth arrest and DNA damage-inducible protein GADD45 gamma [K04402]
* STK4 (103919331): serine/threonine-protein kinase 4 [K04411]
* MAPK8 (103913739): mitogen-activated protein kinase 8 isoform X1 [K04440; EC 2.7.11.24]
* MAPK9 (103915758): mitogen-activated protein kinase 9 isoform X1 [K04440; EC 2.7.11.24]
* MAPK10 (103918603): mitogen-activated protein kinase 10 isoform X1 [K04440; EC 2.7.11.24]
* MAPK12 (103923636): mitogen-activated protein kinase 12 [K04441; EC 2.7.11.24]
* MAPK11 (103923637): mitogen-activated protein kinase 11 [K04441; EC 2.7.11.24]
* MAPK13 (103925940): mitogen-activated protein kinase 13 [K04441; EC 2.7.11.24]
* MAPK14 (103925963): mitogen-activated protein kinase 14 [K04441; EC 2.7.11.24]
* AKT3 (103914586): RAC-gamma serine/threonine-protein kinase [K04456; EC 2.7.11.1]
* 103916212: LOW QUALITY PROTEIN: RAC-beta serine/threonine-protein kinase-like [K04456; EC 2.7.11.1]
* AKT1 (103919989): RAC-alpha serine/threonine-protein kinase isoform X1 [K04456; EC 2.7.11.1]
* CHUK (103924297): inhibitor of nuclear factor kappa-B kinase subunit alpha [K04467; EC 2.7.11.10]
* NLK (103912520): serine/threonine-protein kinase NLK [K04468; EC 2.7.11.24]
* EP300 (103915110): histone acetyltransferase p300 [K04498; EC 2.3.1.48]
* CREBBP (103917529): CREB-binding protein [K04498; EC 2.3.1.48]
* SMAD4 (103916117): mothers against decapentaplegic homolog 4 isoform X1 [K04501]
* CCND1 (103925769): G1/S-specific cyclin-D1 [K04503]
* INS (103920695): insulin [K04526]
* INSR (103926439): insulin receptor [K04527; EC 2.7.10.1]
* SOD2 (103918316): superoxide dismutase [Mn], mitochondrial [K04564; EC 1.15.1.1]
* GRM1 (103918143): metabotropic glutamate receptor 1 isoform X1 [K04603]
* TGFBR1 (103917369): TGF-beta receptor type-1 [K04674; EC 2.7.11.30]
* STAT3 (103920524): signal transducer and activator of transcription 3 isoform X1 [K04692]
* TNFSF10 (103924981): tumor necrosis factor ligand superfamily member 10 [K04721]
* ATM (103926402): LOW QUALITY PROTEIN: serine-protein kinase ATM [K04728; EC 2.7.11.1]
* IL7R (103921479): interleukin-7 receptor subunit alpha [K05072]
* IGF1R (103914830): insulin-like growth factor 1 receptor [K05087; EC 2.7.10.1]
* IL6 (103918452): interleukin-6 [K05405]
* IL10 (103919782): interleukin-10 [K05443]
* IGF1 (103924427): insulin-like growth factor 1 [K05459]
* CCNB1 (103919772): G2/mitotic-specific cyclin-B1 [K05868]
* PDPK1 (103913922): 3-phosphoinositide-dependent protein kinase 1 [K06276; EC 2.7.11.1]
* 103917238: LOW QUALITY PROTEIN: cyclin-dependent kinase inhibitor 1B-like [K06624]
* 103917239: cyclin-dependent kinase inhibitor 1A [K06625]
* CDKN1A (103925936): cyclin-dependent kinase inhibitor 1A [K06625]
* PLK1 (103913915): serine/threonine-protein kinase PLK1 [K06631; EC 2.7.11.21]
* MDM2 (103919957): E3 ubiquitin-protein ligase Mdm2 isoform X1 [K06643; EC 2.3.2.27]
* IRS4 (103920154): insulin receptor substrate 4 [K07187]
* PRKAA2 (103913361): 5'-AMP-activated protein kinase catalytic subunit alpha-2 [K07198; EC 2.7.11.31]
* PRKAA1 (103921472): 5'-AMP-activated protein kinase catalytic subunit alpha-1 [K07198; EC 2.7.11.31]
* PRKAB2 (103914003): 5'-AMP-activated protein kinase, regulatory beta subunit [K07199]
* PRKAB1 (103922641): 5'-AMP-activated protein kinase, regulatory beta subunit [K07199]
* PRKAG2 (103915622): 5'-AMP-activated protein kinase, regulatory gamma subunit [K07200]
* 103917678: 5'-AMP-activated protein kinase, regulatory gamma subunit [K07200]
* FOXO1 (103913472): forkhead box protein O1 [K07201]
* IKBKB (103920554): inhibitor of nuclear factor kappa-B kinase subunit beta [K07209; EC 2.7.11.10]
* STK11 (103922944): serine/threonine-protein kinase STK11 [K07298; EC 2.7.11.1]
* KRAS (103924322): GTPase KRas isoform X1 [K07827]
* NRAS (103923578): GTPase NRas [K07828]
* GABARAPL2 (103916518): gamma-aminobutyric acid receptor-associated protein-like 2 [K08341]
* GABARAPL1 (103917211): gamma-aminobutyric acid receptor-associated protein-like 1 isoform X1 [K08341]
* PLK2 (103919419): serine/threonine-protein kinase PLK2 [K08861; EC 2.7.11.21]
* PLK3 (103918312): serine/threonine-protein kinase PLK3 [K08862; EC 2.7.11.21]
* PLK4 (103926145): serine/threonine-protein kinase PLK4 [K08863; EC 2.7.11.21]
* CSNK1E (103924168): casein kinase I isoform epsilon [K08960; EC 2.7.11.1]
* FOXG1 (103921937): forkhead box protein G1 [K09385]
* FOXO3 (103918984): forkhead box protein O3 [K09408]
* CCNG2 (103916960): cyclin G2 [K10146]
* CCND2 (103917223): G1/S-specific cyclin-D2 [K10151]
* FBXO32 (103916364): F-box protein 25/32 [K10305]
* FBXO25 (103924645): F-box protein 25/32 [K10305]
* RAG1 (103921677): V(D)J recombination-activating protein 1 [K10628; EC 2.3.2.27]
* RAG2 (103921678): recombination-activating protein 2 [K10988]
* SIRT1 (103918614): NAD-dependent protein deacetylase sirtuin-1 [K11411; EC 2.3.1.286]
* SETD7 (103920974): histone-lysine N-methyltransferase SETD7 [K11431; EC 2.1.1.364]
* USP7 (103917559): ubiquitin carboxyl-terminal hydrolase 7 [K11838; EC 3.4.19.12]
* FOXO4 (103923403): forkhead box protein O4 [K12358]
* SGK1 (103912698): LOW QUALITY PROTEIN: serine/threonine-protein kinase Sgk1 [K13302; EC 2.7.11.1]
* SGK2 (103912404): serine/threonine-protein kinase Sgk2 [K13303; EC 2.7.11.1]
* 103926207: serine/threonine-protein kinase Sgk3 [K13304; EC 2.7.11.1]
* TGFB2 (103916133): transforming growth factor beta-2 [K13376]
* TGFB3 (103912969): transforming growth factor beta-3 [K13377]
* HOMER1 (103919766): homer [K15010]
* HOMER2 (103922780): homer [K15010]
* HOMER3 (103923275): homer [K15010]
* BNIP3 (103918627): BCL2/adenovirus E1B 19 kDa protein-interacting protein 3 [K15464]
* BCL6 (103916579): B-cell lymphoma 6 protein [K15618]
* IRS1 (103917904): insulin receptor substrate 1 [K16172]
* RBL2 (103914232): retinoblastoma-like protein 2 [K16332]
* KLF2 (103912197): Krueppel-like factor 2 [K17845]
* FOXO6 (103915435): LOW QUALITY PROTEIN: forkhead box protein O6 [K17847]
* CCNB2 (103914879): G2/mitotic-specific cyclin-B2 [K21770]
* CCNB3 (103923609): G2/mitotic-specific cyclin-B3 [K21771]
* SMAD3 (103914749): mothers against decapentaplegic homolog 3 [K23605]
